Sulfate activation for sulfonation

Organism: Actinidia chinensis
Source: Plant Reactome R-ACH-1119529; GO: 3'-phosphoadenosine 5'-phosphosulfate biosynthetic process (GO:0050428)

Inferred computationally, by protein orthology, from the curated rice pathway; names of forms and residue numbers follow that pathway's proteins.

Part of: Inorganic nutrients metabolism

Steps:

(1) sulfate+ATP->diphosphate+adenosine 5'-phosphosulfate
Equation: ATP + SO4(2-) => APS + diphosphate
Takes place in: plastid stroma
Catalyst: sulfate adenylyltransferase, sulfate adenylyltransferase (ATP) activity (EC 2.7.7.4)
Where:
  SO4(2-) = sulfate
  APS = 5'-adenylyl sulfate(2-)
  sulfate adenylyltransferase = any of Homologues of sulfate adenylyltransferase (LOC_OS03G53230.1), Homologues of sulfate adenylyltransferase (LOC_OS04G02050.1)
  Homologues of sulfate adenylyltransferase (LOC_OS03G53230.1) = any of CEY00_Acc27366, CEY00_Acc04230
  Homologues of sulfate adenylyltransferase (LOC_OS04G02050.1) = any of CEY00_Acc23575, CEY00_Acc04563

Genes (4): CEY00_Acc04230, CEY00_Acc04563, CEY00_Acc23575, CEY00_Acc27366